EMBL GEMs Salinicoccus luteus DSM 17002: Glyoxylate Metabolism
Organism: Salinicoccus luteus DSM 17002
3 reactions and 2 genes.
The model file names no subsystems; reactions are grouped by the subsystem or pathway that their identifiers have in BiGG, VMH, KEGG or MetaCyc, so a group may be only a fragment of its pathway.

1. Glycerate kinase (GLYCK), EC 2.7.1.31
   ATP + (R)-Glycerate => 3-Phospho-D-glycerate + ADP + H+  (cytosol)
   Genes: WP_031545318.1

2. Glycolate dehydrogenase (NAD) (GLYCLTDx), EC 1.1.1.79
   Glyoxylate + H+ + Nicotinamide adenine dinucleotide - reduced => Glycolate + Nicotinamide adenine dinucleotide  (cytosol)
   Genes: WP_031547416.1

3. Glycolate dehydrogenase (NADP) (GLYCLTDy), EC 1.1.1.79
   Glyoxylate + H+ + Nicotinamide adenine dinucleotide phosphate - reduced => Glycolate + Nicotinamide adenine dinucleotide phosphate  (cytosol)
   Genes: WP_031547416.1

Genes: WP_031545318.1, WP_031547416.1